L-histidine degradation into L-glutamate in Paenirhodobacter populi

Class: Amino-acid degradation. Proteins placed by automatic annotation (unreviewed entries).

Sub-pathway: N-formimidoyl-L-glutamate from L-histidine
Step 1 of 3: histidine ammonia-lyase (EC 4.3.1.3). Genes: hutH (D2T33_01110, A0A443J4T1)
  L-histidine = trans-urocanate + NH4(+) [RHEA:21232]
Step 2 of 3: urocanate hydratase (EC 4.2.1.49). Genes: hutU (D2T33_01120, A0A443J5A2)
  4-imidazolone-5-propanoate = trans-urocanate + H2O [RHEA:13101]
Step 3 of 3: imidazolonepropionase (EC 3.5.2.7). Genes: hutI (D2T33_01105, A0A443J4B9)
  4-imidazolone-5-propanoate + H2O = N-formimidoyl-L-glutamate [RHEA:23660]
